MapMan bin: DNA damage response > DNA damage sensing and signalling
Species: Oryza alta
Database: MapMan bin assignment (PLAZA 5.0)
Identifier: 14.1
Parent bin: DNA damage response
Child terms with annotated genes: DNA damage response > DNA damage sensing and signalling > DNA double-strand break response kinase (ATM) (2); DNA damage response > DNA damage sensing and signalling > DNA damage response regulator (SOG1) (4); DNA damage response > DNA damage sensing and signalling > DNA damage checkpoint activation (15)

DNA damage response > DNA damage sensing and signalling > DNA double-strand break response kinase (ATM) (2):
GWHGAZTO041582, GWHGAZTO052948

DNA damage response > DNA damage sensing and signalling > DNA damage response regulator (SOG1) (4):
GWHGAZTO037950, GWHGAZTO070937, GWHGAZTO086774, GWHGAZTO008639

DNA damage response > DNA damage sensing and signalling > DNA damage checkpoint activation (15):
GWHGAZTO074155, GWHGAZTO089295, GWHGAZTO073320, GWHGAZTO016396, GWHGAZTO068114, GWHGAZTO080242, GWHGAZTO085682, GWHGAZTO036773, GWHGAZTO023990, GWHGAZTO010795, GWHGAZTO023025, GWHGAZTO030588, GWHGAZTO062924, GWHGAZTO016397, GWHGAZTO001453
